Organism: Nyctibius bracteatus. Proteins placed by automatic annotation (unreviewed entries).

Other members. Genes: Gda (NYCBRA_R08831, A0A7K8TH64)

Pathway: guanine degradation (purine metabolism) in Nyctibius bracteatus.
